Malonyl-CoA biosynthesis in Pantoea conspicua

Class: Lipid metabolism. Proteins placed by automatic annotation (unreviewed entries).

Sub-pathway: malonyl-CoA from acetyl-CoA
Step 1 of 1: biotin carboxylase (EC 6.3.4.14). Genes: HA41_12605 (A0A1X1BUU4)
  N(6)-biotinyl-L-lysyl-[protein] + hydrogencarbonate + ATP = N(6)-carboxybiotinyl-L-lysyl-[protein] + ADP + phosphate + H(+) [RHEA:13501]
Step 1 of 1: acetyl-CoA carboxytransferase (EC 2.1.3.15). Genes: accA (HA41_11775, A0A1X1BVE2)
  N(6)-carboxybiotinyl-L-lysyl-[protein] + acetyl-CoA = N(6)-biotinyl-L-lysyl-[protein] + malonyl-CoA [RHEA:54728]
